Organism: Fervidobacterium ngatamarikiense. Proteins placed by automatic annotation (unreviewed entries).

Member: 8-amino-7-oxononanoate synthase (EC 2.3.1.47). Genes: JM64_05520 (A0A172T3R1)
  6-carboxyhexanoyl-[ACP] + L-alanine + H(+) = (8S)-8-amino-7-oxononanoate + holo-[ACP] + CO2 [RHEA:42288]

Pathway: biotin biosynthesis (cofactor biosynthesis) in Fervidobacterium ngatamarikiense.
